Pathway: Valine, leucine and isoleucine biosynthesis - Sphingomonas morindae
KEGG pathway smor00290
Organism: Sphingomonas morindae (Prokaryotes > Bacteria > Alphaproteobacteria > Sphingomonas)
Genes are placed on KEGG's reference pathway by orthology. The organism may not use every step.
Only part of this genome's gene assignments is listed here.
Class: Metabolism > Amino acid metabolism

Valine/isoleucine biosynthesis, pyruvate => valine / 2-oxobutanoate => isoleucine (module M00019, complete in this genome)
1. Pyruvate => (S)-2-Acetolactate. (S)-2-Acetolactate + CO2 <=> 2 Pyruvate (R00226, EC 2.2.1.6). Catalysed by acetolactate synthase I/II/III large subunit: LHA26_04225, ilvB (LHA26_12290); acetolactate synthase I/III small subunit: ilvN (LHA26_12280).
2. (S)-2-Acetolactate <=> 3-Hydroxy-3-methyl-2-oxobutanoic acid (R05071, EC 1.1.1.86). Catalysed by ketol-acid reductoisomerase: ilvC (LHA26_12275).
3. 3-Hydroxy-3-methyl-2-oxobutanoic acid <=> (R)-2,3-Dihydroxy-3-methylbutanoate. (R)-2,3-Dihydroxy-3-methylbutanoate + NADP+ <=> 3-Hydroxy-3-methyl-2-oxobutanoic acid + NADPH + H+ (R04440, EC 1.1.1.86). Catalysed by ketol-acid reductoisomerase: ilvC.
* Alternative to steps 2-3: (S)-2-Acetolactate => (R)-2,3-Dihydroxy-3-methylbutanoate. (R)-2,3-Dihydroxy-3-methylbutanoate + NADP+ <=> (S)-2-Acetolactate + NADPH + H+ (R04439, EC 1.1.1.86). Catalysed by ketol-acid reductoisomerase: ilvC.
4. (R)-2,3-Dihydroxy-3-methylbutanoate => 3-Methyl-2-oxobutanoic acid. (R)-2,3-Dihydroxy-3-methylbutanoate <=> 3-Methyl-2-oxobutanoic acid + H2O (R04441, EC 4.2.1.9). Catalysed by dihydroxy-acid dehydratase: ilvD (LHA26_09925).
5. 3-Methyl-2-oxobutanoic acid => L-Valine. L-Valine + 2-Oxoglutarate <=> 3-Methyl-2-oxobutanoic acid + L-Glutamate (R01214, EC 2.6.1.42). Catalysed by branched-chain amino acid aminotransferase: LHA26_10305.
6. New starting compound: 2-Oxobutanoate => (S)-2-Aceto-2-hydroxybutanoate. Pyruvate + 2-Oxobutanoate <=> (S)-2-Aceto-2-hydroxybutanoate + CO2 (R08648, EC 2.2.1.6). Catalysed by acetolactate synthase I/II/III large subunit: LHA26_04225, ilvB; acetolactate synthase I/III small subunit: ilvN.
7. (S)-2-Aceto-2-hydroxybutanoate <=> (R)-3-Hydroxy-3-methyl-2-oxopentanoate (R05069, EC 1.1.1.86). Catalysed by ketol-acid reductoisomerase: ilvC.
8. (R)-3-Hydroxy-3-methyl-2-oxopentanoate <=> (R)-2,3-Dihydroxy-3-methylpentanoate. (R)-2,3-Dihydroxy-3-methylpentanoate + NADP+ <=> (R)-3-Hydroxy-3-methyl-2-oxopentanoate + NADPH + H+ (R05068, EC 1.1.1.86). Catalysed by ketol-acid reductoisomerase: ilvC.
9. (R)-2,3-Dihydroxy-3-methylpentanoate => (S)-3-Methyl-2-oxopentanoic acid. (R)-2,3-Dihydroxy-3-methylpentanoate <=> (S)-3-Methyl-2-oxopentanoic acid + H2O (R05070, EC 4.2.1.9). Catalysed by dihydroxy-acid dehydratase: ilvD.
10. (S)-3-Methyl-2-oxopentanoic acid => L-Isoleucine. L-Isoleucine + 2-Oxoglutarate <=> (S)-3-Methyl-2-oxopentanoic acid + L-Glutamate (R02199, EC 2.6.1.42). Catalysed by branched-chain amino acid aminotransferase: LHA26_10305.

Leucine biosynthesis, 2-oxoisovalerate => 2-oxoisocaproate (module M00432, complete in this genome)
1. 3-Methyl-2-oxobutanoic acid + Acetyl-CoA => alpha-Isopropylmalate. alpha-Isopropylmalate + CoA <=> Acetyl-CoA + 3-Methyl-2-oxobutanoic acid + H2O (R01213, EC 2.3.3.13). Catalysed by 2-isopropylmalate synthase: leuA (LHA26_09485), LHA26_15105.
2. alpha-Isopropylmalate <=> (2R,3S)-3-Isopropylmalate. alpha-Isopropylmalate <=> 2-Isopropylmaleate + H2O (R03968, EC 4.2.1.33). Catalysed by 3-isopropylmalate/(R)-2-methylmalate dehydratase large subunit: leuC (LHA26_09050); 3-isopropylmalate/(R)-2-methylmalate dehydratase small subunit: leuD (LHA26_09045). Then: (2R,3S)-3-Isopropylmalate <=> 2-Isopropylmaleate + H2O (R04001, EC 4.2.1.33). Catalysed by 3-isopropylmalate/(R)-2-methylmalate dehydratase large subunit: leuC; 3-isopropylmalate/(R)-2-methylmalate dehydratase small subunit: leuD.
3. (2R,3S)-3-Isopropylmalate => 4-Methyl-2-oxopentanoate. (2R,3S)-3-Isopropylmalate + NAD+ <=> (2S)-2-Isopropyl-3-oxosuccinate + NADH + H+ (R04426, EC 1.1.1.85). Catalysed by 3-isopropylmalate dehydrogenase: leuB (LHA26_04960). Then: 4-Methyl-2-oxopentanoate + CO2 <=> (2S)-2-Isopropyl-3-oxosuccinate (R01652). Non-enzymatic.

Isoleucine biosynthesis, pyruvate => 2-oxobutanoate (module M00535, partly present)
1. Pyruvate => (R)-2-Methylmalate. Reaction R07399.
2. (R)-2-Methylmalate => 2-Methylmaleate. (R)-2-Methylmalate <=> 2-Methylmaleate + H2O (R03896, EC 4.2.1.35). Catalysed by 3-isopropylmalate/(R)-2-methylmalate dehydratase large subunit: leuC; 3-isopropylmalate/(R)-2-methylmalate dehydratase small subunit: leuD.
3. 2-Methylmaleate => D-erythro-3-Methylmalate. 2-Methylmaleate + H2O <=> D-erythro-3-Methylmalate (R03898, EC 4.2.1.35). Catalysed by 3-isopropylmalate/(R)-2-methylmalate dehydratase large subunit: leuC; 3-isopropylmalate/(R)-2-methylmalate dehydratase small subunit: leuD.
4. D-erythro-3-Methylmalate => 2-Oxobutanoate. 2-Oxobutanoate + CO2 + NADH + H+ <=> D-erythro-3-Methylmalate + NAD+ (R00994, EC 1.1.1.85). Catalysed by 3-isopropylmalate dehydrogenase: leuB.

Further reactions
* L-Threonine => 2-Oxobutanoate. L-Threonine <=> 2-Oxobutanoate + Ammonia (R00996, EC 4.3.1.19). Catalysed by threonine dehydratase: LHA26_07955, LHA26_12030, LHA26_17600.
* 3-Methyl-2-oxobutanoic acid => L-Valine. L-Valine + H2O + NAD+ <=> 3-Methyl-2-oxobutanoic acid + Ammonia + NADH + H+ (R01434, EC 1.4.1.9). Catalysed by leucine dehydrogenase: LHA26_14470.
* (S)-3-Methyl-2-oxopentanoic acid => L-Isoleucine. L-Isoleucine + NAD+ + H2O <=> (S)-3-Methyl-2-oxopentanoic acid + Ammonia + NADH + H+ (R02196, EC 1.4.1.9). Catalysed by leucine dehydrogenase: LHA26_14470.
* L-Leucine <=> 4-Methyl-2-oxopentanoate. L-Leucine + H2O + NAD+ <=> 4-Methyl-2-oxopentanoate + Ammonia + NADH + H+ (R01088, EC 1.4.1.9). Catalysed by leucine dehydrogenase: LHA26_14470.
* L-Leucine <=> 4-Methyl-2-oxopentanoate. L-Leucine + 2-Oxoglutarate <=> 4-Methyl-2-oxopentanoate + L-Glutamate (R01090, EC 2.6.1.42). Catalysed by branched-chain amino acid aminotransferase: LHA26_10305.

Modules complete in this genome
* Valine/isoleucine biosynthesis, pyruvate => valine / 2-oxobutanoate => isoleucine (M00019)
* Isoleucine biosynthesis, threonine => 2-oxobutanoate => isoleucine (M00570)
* Leucine biosynthesis, 2-oxoisovalerate => 2-oxoisocaproate (M00432)
